Pathway: Viral life cycle - HIV-1 - Nyctereutes procyonoides (raccoon dog)
KEGG pathway npo03250
Organism: Nyctereutes procyonoides (raccoon dog) (Eukaryotes > Animals > Mammals > Carnivora)
Derived from the reference map by orthology, which does not show that the pathway is active here.
Class: Genetic Information Processing > Information processing in viruses

## Interactions and regulation (reference wiring, genes placed by orthology)
- Key: -> activation, -| inhibition, => induced expression, =| repressed expression, --- binding, -+- dissociation, ..> indirect effect, -/- lost interaction, ... state change.
- HGS --- TSG101
- PPIA/129500825 [PPIA] --- TNPO3
- TNPO3 --- CPSF7/CPSF6/129518704 [CPSF6_7]
- CPSF7/CPSF6/129518704 [CPSF6_7] --- TNPO3
- TNPO3 --- PPIA/129500825 [PPIA]
- RAN/129506231 [RAN] --- XPO1
- AFF4 --- CDK9; CCNT2/CCNT1; ELL2 group (ELL2, ELL3, ELL, 129518119 [ELL]); MLLT3/MLLT1
- CDK9 phosphorylates NELFA/NELFB/NELFCD and SUPT4H1/SUPT5H

## Genes
- FURIN (129510466): furin [K01349; EC 3.4.21.75]
- CDK9 (129505824): cyclin-dependent kinase 9 [K02211; EC 2.7.11.22, 2.7.11.23]
- 129500825: LOW QUALITY PROTEIN: peptidyl-prolyl cis-trans isomerase A-like [K03767; EC 5.2.1.8]
- PPIA (129516184): peptidyl-prolyl cis-trans isomerase A isoform X1 [K03767; EC 5.2.1.8]
- CCR5 (129521913): C-C chemokine receptor type 5 isoform X1 [K04180]
- 129495495: C-X-C chemokine receptor type 4 [K04189]
- 129513052: C-X-C chemokine receptor type 4-like [K04189]
- 129514745: C-X-C chemokine receptor type 4-like [K04189]
- EP300 (129511409): histone acetyltransferase p300 isoform X1 [K04498; EC 2.3.1.48]
- CREBBP (129520280): CREB-binding protein isoform X1 [K04498; EC 2.3.1.48]
- KAT2B (129507000): histone acetyltransferase [K06062; EC 2.3.1.48]
- KAT2A (129511414): histone acetyltransferase [K06062; EC 2.3.1.48]
- CD4 (129503501): T-cell surface glycoprotein CD4 [K06454]
- BST2 (129521363): bone marrow stromal antigen 2 isoform X1 [K06731]
- 129506231: GTP-binding nuclear protein Ran [K07936]
- RAN (129508396): GTP-binding nuclear protein Ran [K07936]
- PIN1 (129522594): peptidyl-prolyl cis-trans isomerase NIMA-interacting 1 [K09578; EC 5.2.1.8]
- MAP1A (129504268): microtubule-associated protein 1A isoform X1 [K10429]
- MAP1B (129513686): microtubule-associated protein 1B [K10429]
- MAP1S (129522446): microtubule-associated protein 1S [K10429]
- SMARCB1 (129507649): SWI\/SNF-related matrix-associated actin-dependent regulator of chromatin subfamily B member 1 isoform X1 [K11648]
- 129511462: E3 SUMO-protein ligase RanBP2 [K12172; EC 2.3.2.-]
- HGS (129503469): hepatocyte growth factor-regulated tyrosine kinase substrate isoform X1 [K12182]
- TSG101 (129504986): tumor susceptibility gene 101 protein [K12183]
- CHMP4B (129498207): charged multivesicular body protein 4b [K12194]
- CHMP4A (129499349): charged multivesicular body protein 4a [K12194]
- CHMP6 (129501650): charged multivesicular body protein 6 [K12195]
- 129495564: vacuolar protein sorting-associated protein 4B [K12196]
- VPS4A (129497045): vacuolar protein sorting-associated protein 4A isoform X1 [K12196]
- 129514606: vacuolar protein sorting-associated protein 4B [K12196]
- PDCD6IP (129507024): programmed cell death 6-interacting protein [K12200]
- XPO1 (129511477): exportin-1 [K14290]
- NUP153 (129507925): nuclear pore complex protein Nup153 [K14296]
- CPSF7 (129501614): cleavage and polyadenylation specificity factor subunit 6/7 [K14398]
- CPSF6 (129511489): cleavage and polyadenylation specificity factor subunit 6/7 [K14398]
- 129518704: cleavage and polyadenylation specificity factor subunit 6/7 [K14398]
- MX2 (129501986): interferon-induced GTP-binding protein Mx [K14754]
- MX1 (129502227): interferon-induced GTP-binding protein Mx [K14754]
- SUPT4H1 (129494358): transcription elongation factor SPT4 [K15171]
- SUPT5H (129499844): transcription elongation factor SPT5 [K15172]
- NELFA (129510592): negative elongation factor A [K15179]
- NELFB (129514639): negative elongation factor B [K15180]
- NELFCD (129494772): negative elongation factor C/D [K15181]
- ELL2 (129501624): RNA polymerase II elongation factor ELL2 [K15183]
- ELL3 (129504170): RNA polymerase II elongation factor ELL3 [K15183]
- 129518119: RNA polymerase II elongation factor ELL2-like [K15183]
- ELL (129521389): RNA polymerase II elongation factor ELL [K15183]
- AFF4 (129495290): AF4/FMR2 family member 4 [K15185]
- MLLT3 (129495223): YEATS domain-containing protein 1/3 [K15187]
- MLLT1 (129521462): YEATS domain-containing protein 1/3 [K15187]
- CCNT2 (129503954): cyclin T [K15188]
- CCNT1 (129517415): cyclin T [K15188]
- TNPO3 (129498170): transportin-3 [K15436]
- BICD2 (129499816): protein bicaudal D homolog 2 isoform X1 [K18739]
- BICD1 (129505657): protein bicaudal D homolog 1 isoform X1 [K18739]
- 129511780: DNA dC->dU-editing enzyme APOBEC-3A-like [K18750; EC 3.5.4.-]
- 129512091: DNA dC->dU-editing enzyme APOBEC-3G-like isoform X1 [K18750; EC 3.5.4.-]
- 129512092: DNA dC->dU-editing enzyme APOBEC-3A-like [K18750; EC 3.5.4.-]
- SAMHD1 (129497348): deoxynucleoside triphosphate triphosphohydrolase SAMHD1 isoform X1 [K22544; EC 3.1.5.-]
- PSIP1 (129494737): PC4 and SFRS1-interacting protein [K25057]
- SERINC5 (129521034): serine incorporator 5 [K25655]
- SERINC3 (129494083): serine incorporator 3 [K25661]
- FEZ1 (129497625): fasciculation and elongation protein zeta-1 isoform X1 [K25663]
- MDFIC (129502793): MyoD family inhibitor domain-containing protein [K27688]
